O-Antigen nucleotide sugar biosynthesis - Psychrobacter noctis
KEGG pathway pnoc00541
Organism: Psychrobacter noctis (Prokaryotes > Bacteria > other Gammaproteobacteria > Psychrobacter)
The steps and any description are KEGG's general ones. This genome's genes are matched to them by orthology.
Only part of this genome's gene assignments is listed here.
Class: Metabolism > Glycan biosynthesis and metabolism

## Reactions
- N-Acetyl-alpha-D-glucosamine 1-phosphate => UDP-N-acetyl-alpha-D-glucosamine. UTP + N-Acetyl-alpha-D-glucosamine 1-phosphate <=> Diphosphate + UDP-N-acetyl-alpha-D-glucosamine (R00416, EC 2.7.7.23). Catalysed by bifunctional UDP-N-acetylglucosamine pyrophosphorylase / glucosamine-1-phosphate N-acetyltransferase: glmU (IEE84_12590).
